Pathway: Vitamin B6 metabolism - Ectopseudomonas khazarica
KEGG pathway pkh00750
Organism: Ectopseudomonas khazarica (Prokaryotes > Bacteria > other Gammaproteobacteria > Ectopseudomonas)
Derived from the reference map by orthology, which does not show that the pathway is active here.
Only part of this genome's gene assignments is listed here.
Class: Metabolism > Metabolism of cofactors and vitamins

[Pyridoxal phosphate biosynthesis, erythrose-4P => pyridoxal-P (module M00124, complete in this genome)]
1) D-Erythrose 4-phosphate <=> 4-Phospho-D-erythronate. D-Erythrose 4-phosphate + NAD+ + H2O <=> 4-Phospho-D-erythronate + NADH + H+ (R01825, EC 1.2.1.72). Catalysed by D-erythrose 4-phosphate dehydrogenase: epd (JLK41_02090).
2) 4-Phospho-D-erythronate <=> 2-Oxo-3-hydroxy-4-phosphobutanoate. 4-Phospho-D-erythronate + NAD+ <=> 2-Oxo-3-hydroxy-4-phosphobutanoate + NADH + H+ (R04210, EC 1.1.1.290). Catalysed by erythronate-4-phosphate dehydrogenase: pdxB (JLK41_15610).
3) 2-Oxo-3-hydroxy-4-phosphobutanoate <=> O-Phospho-4-hydroxy-L-threonine. O-Phospho-4-hydroxy-L-threonine + 2-Oxoglutarate <=> 2-Oxo-3-hydroxy-4-phosphobutanoate + L-Glutamate (R05085, EC 2.6.1.52). Catalysed by phosphoserine aminotransferase: serC (JLK41_10030).
4) O-Phospho-4-hydroxy-L-threonine => 2-Amino-3-oxo-4-phosphonooxybutyrate. O-Phospho-4-hydroxy-L-threonine + NAD+ <=> 2-Amino-3-oxo-4-phosphonooxybutyrate + NADH + H+ (R05681, EC 1.1.1.262). Catalysed by 4-hydroxythreonine-4-phosphate dehydrogenase: pdxA (JLK41_21975).
5) 2-Amino-3-oxo-4-phosphonooxybutyrate => 3-Amino-2-oxopropyl phosphate. 2-Amino-3-oxo-4-phosphonooxybutyrate <=> 3-Amino-2-oxopropyl phosphate + CO2 (R07406, EC 1.1.1.262). Catalysed by 4-hydroxythreonine-4-phosphate dehydrogenase: pdxA.
6) 3-Amino-2-oxopropyl phosphate => Pyridoxine phosphate. 3-Amino-2-oxopropyl phosphate + 1-Deoxy-D-xylulose 5-phosphate <=> Pyridoxine phosphate + Orthophosphate + 2 H2O (R05838, EC 2.6.99.2). Catalysed by pyridoxine 5-phosphate synthase: pdxJ (JLK41_07650).
7) Pyridoxine phosphate => Pyridoxal phosphate. Pyridoxine phosphate + Oxygen <=> Hydrogen peroxide + Pyridoxal phosphate (R00278, EC 1.4.3.5). Catalysed by pyridoxamine 5'-phosphate oxidase: pdxH (JLK41_07430).

[Further reactions]
* O-Phospho-4-hydroxy-L-threonine => 4-Hydroxy-L-threonine. O-Phospho-4-hydroxy-L-threonine + H2O <=> 4-Hydroxy-L-threonine + Orthophosphate (R05086, EC 4.2.3.1). Catalysed by threonine synthase: JLK41_18835.
* Pyridoxal => Pyridoxal phosphate. ATP + Pyridoxal <=> ADP + Pyridoxal phosphate (R00174, EC 2.7.1.35). Catalysed by pyridoxine kinase: pdxY (JLK41_14235).
* Pyridoxine <=> Pyridoxal. Pyridoxine + Oxygen <=> Pyridoxal + Hydrogen peroxide (R01711, EC 1.4.3.5). Catalysed by pyridoxamine 5'-phosphate oxidase: pdxH.
* Pyridoxine => Pyridoxine phosphate. ATP + Pyridoxine <=> ADP + Pyridoxine phosphate (R01909, EC 2.7.1.35). Catalysed by pyridoxine kinase: pdxY.
* Pyridoxamine phosphate => Pyridoxal phosphate. Pyridoxamine phosphate + H2O + Oxygen <=> Pyridoxal phosphate + Ammonia + Hydrogen peroxide (R00277, EC 1.4.3.5). Catalysed by pyridoxamine 5'-phosphate oxidase: pdxH.
* Pyridoxamine <=> Pyridoxal. Pyridoxamine + H2O + Oxygen <=> Pyridoxal + Ammonia + Hydrogen peroxide (R01710, EC 1.4.3.5). Catalysed by pyridoxamine 5'-phosphate oxidase: pdxH.
* Pyridoxamine => Pyridoxamine phosphate. ATP + Pyridoxamine <=> ADP + Pyridoxamine phosphate (R02493, EC 2.7.1.35). Catalysed by pyridoxine kinase: pdxY.

[Modules complete in this genome]
* Pyridoxal phosphate biosynthesis, erythrose-4P => pyridoxal-P (M00124)
